Gut microbiome atlas model msp_0260: Galactose metabolism
Organism: Prevotella lascolaii (metagenomic species pangenome msp_0260)
19 reactions.
The model file names no subsystems; reactions are grouped by the subsystem or pathway that their identifiers have in BiGG, VMH, KEGG or MetaCyc, so a group may be only a fragment of its pathway.

1. UDPglucose 4-epimerase, EC 5.1.3.2
   UDP-glucose ⇌ UDP-galactose  (cytosol)

2. UDP-D-galactopyranose furanomutase, EC 5.4.99.9
   UDP-galactose ⇌ UDP-D-galacto-1,4-furanose  (cytosol)

3. Galactosylglycerol galactohydrolase, EC 3.2.1.22
   H2O + Galactosylglycerol → Glycerol + Galactose  (cytosol)

4. ATP:D-galactose 1-phosphotransferase, EC 2.7.1.6
   ATP + Galactose → ADP + D-Galactose 1-phosphate  (cytosol)

5. 1-alpha-D-Galactosyl-myo-inositol galactohydrolase, EC 3.2.1.22
   H2O + Galactinol → Galactose + L-Inositol  (cytosol)

6. Epimelibiose galactohydrolase, EC 3.2.1.22
   H2O + Epimelibiose → Galactose + D-Mannose  (cytosol)

7. Melibiitol galactohydrolase, EC 3.2.1.22
   H2O + Melibiitol → Galactose + Sorbitol  (cytosol)

8. ATP:D-tagatose-6-phosphate 1-phosphotransferase, EC 2.7.1.11, 2.7.1.144, 2.7.1.145, 2.7.1.56
   ATP + D-Tagatose 6-phosphate → ADP + D-Tagatose 1,6-biphosphate  (cytosol)

9. D-Tagatose 1,6-bisphosphate triosephosphate lyase, EC 4.1.2.40
   D-Tagatose 1,6-biphosphate ⇌ Glycerone-phosphate + Glyceraldehyde3-phosphate  (cytosol)

10. ITP:D-Tagatose 6-phosphate 1-phosphotransferase, EC 2.7.1.11
   ITP + D-Tagatose 6-phosphate ⇌ IDP + D-Tagatose 1,6-biphosphate  (cytosol)

11. CTP:D-Tagatose 6-phosphate 1-phosphotransferase, EC 2.7.1.11
   CTP + D-Tagatose 6-phosphate → CDP + D-Tagatose 1,6-biphosphate  (cytosol)

12. UTP:D-Tagatose 6-phosphate 1-phosphotransferase, EC 2.7.1.11
   UTP + D-Tagatose 6-phosphate → UDP + D-Tagatose 1,6-biphosphate  (cytosol)

13. a-galactosidase (stachyose), EC 3.2.1.22
   H2O + Stachyose → Galactose + Melitose  (cytosol)

14. Raffinose galactohydrolase, EC 3.2.1.22
   H2O + Melitose → Sucrose + Galactose  (cytosol)

15. alpha-D-Glucoside glucohydrolase, EC 3.2.1.20, 3.2.1.26, 3.2.1.48
   H2O + Sucrose → D-Glucose + D-Fructose  (cytosol)

16. Raffinose fructohydrolase, EC 3.2.1.26
   H2O + Melitose → D-Fructose + Melibiose  (cytosol)

17. alpha-D-Glucoside glucohydrolase, EC 3.2.1.20, 3.2.1.22
   H2O + Melibiose → D-Glucose + Galactose  (cytosol)

18. Stachyose fructohydrolase, EC 3.2.1.26
   H2O + Stachyose → D-Fructose + Manninotriose  (cytosol)

19. rxn03838, EC 3.2.1.22
   H2O + Manninotriose → Galactose + Melibiose  (cytosol)